Organism: Danio rerio

Ligands in cell-cell communication lists:
- cd226: listed by CellChatDB; CD226 signalling; cell-cell contact; PMID 24440149
- nectin3b: listed by CellChatDB; NECTIN signalling; cell-cell contact; KEGG: mmu04514; PMID 23027581, 1313846
- pvrl2l: listed by CellChatDB; NECTIN signalling; cell-cell contact; KEGG: mmu04514; PVR signalling; TIGIT signalling; PMID 24987108
- sc:d189: listed by CellChatDB; NECTIN signalling; cell-cell contact; KEGG: mmu04514; PVR signalling; TIGIT signalling; PMID 24987108
- si:ch1073-15f19.2: listed by CellChatDB; CD96 signalling; cell-cell contact; PMID 15034010
- si:ch211-141e20.2: listed by CellChatDB; PVR signalling; cell-cell contact; KEGG: mmu04514; TIGIT signalling; PMID 24987108
- si:ch211-214p13.3: listed by CellChatDB; PVR signalling; cell-cell contact; KEGG: mmu04514; TIGIT signalling; PMID 24987108
- [this receptor]: listed by CellChatDB; PVR signalling; cell-cell contact; KEGG: mmu04514; TIGIT signalling; PMID 24987108
- si:ch73-22o12.1: listed by CellChatDB; NECTIN signalling; cell-cell contact; KEGG: mmu04514; PVR signalling; TIGIT signalling; PMID 24987108
- zgc:113337: listed by CellChatDB; NECTIN signalling; cell-cell contact; KEGG: mmu04514; PVR signalling; TIGIT signalling; PMID 24987108
- zgc:172122: listed by CellChatDB; NECTIN signalling; cell-cell contact; KEGG: mmu04514; PVR signalling; TIGIT signalling; PMID 24987108

Receptor: si:ch211-222f23.6